Vesicle trafficking > post-Golgi trafficking > clathrin coated vesicle (CCV) machinery > AP-2 cargo adaptor complex > medium subunit mu (AP2M)
Trifolium pratense, MapMan bin assignment (PLAZA 5.0)

Identifier: 22.3.1.3.3
Parent bin: Vesicle trafficking > post-Golgi trafficking > clathrin coated vesicle (CCV) machinery > AP-2 cargo adaptor complex

Genes assigned to this bin (1):
- TPR.G7843
